L-lysine degradation via saccharopine pathway in Pigmentiphaga aceris

Class: Amino-acid degradation. Proteins placed by automatic annotation (unreviewed entries).

Sub-pathway: glutaryl-CoA from L-lysine
Step 6 of 6: dihydrolipoyllysine-residue succinyltransferase (EC 2.3.1.61). Genes: odhB (FXN63_10100, A0A5C0AUR0)
  N(6)-[(R)-dihydrolipoyl]-L-lysyl-[protein] + succinyl-CoA = N(6)-[(R)-S(8)-succinyldihydrolipoyl]-L-lysyl-[protein] + CoA [RHEA:15213]
